AMP biosynthesis via salvage pathway in Micromonospora sediminicola

Class: Purine metabolism. Proteins placed by automatic annotation (unreviewed entries).

Sub-pathway: AMP from ADP
Step 1 of 1: adenylate kinase (EC 2.7.4.3). Genes: adk (GA0070622_1315, A0A1A9B5M8), adk (GA0070622_4038, A0A1A9BDP2)
  AMP + ATP = 2 ADP [RHEA:12973]

Sub-pathway: AMP from adenine
Step 1 of 1: adenine phosphoribosyltransferase (EC 2.4.2.7). Genes: apt (GA0070622_4496, A0A1A9BEP9)
  AMP + diphosphate = 5-phospho-alpha-D-ribose 1-diphosphate + adenine [RHEA:16609]
